Fructose and mannose metabolism in Lelliottia amnigena
Subsystem of Lelliottia_amnigena_S4_bc4_testmultiplegenomes (TheMEMOLab/SalmonMicrobialGenomeAtlas_SMGA), a genome-scale metabolic model of Lelliottia amnigena. It holds 13 reactions and 15 genes.

- D-Fructose 1-phosphate ⇌ Dihydroxyacetone phosphate + D-Glyceraldehyde in the cytosol. D-Fructose 1-Phosphate D-Glyceraldehyde-3-Phosphate-Lyase (EC 4.1.2.13), encoded by Lelliottia_amnigena_S4_bc4__testmultiplegenomes.RAST.CDS.1504.
- L-Rhamnulose 1-phosphate ⇌ Dihydroxyacetone phosphate + (S)-lactaldehyde in the cytosol. Rhamnulose-1-phosphate aldolase (EC 4.1.2.19), encoded by Lelliottia_amnigena_S4_bc4__testmultiplegenomes.RAST.CDS.2293.
- D-Mannitol 1-phosphate + NAD+ ⇌ D-Fructose 6-phosphate + H+ + NADH in the cytosol. mannitol-1-phosphate 5-dehydrogenase (EC 1.1.1.17), encoded by Lelliottia_amnigena_S4_bc4__testmultiplegenomes.RAST.CDS.2544.
- D-Mannose 6-phosphate ⇌ D-Fructose 6-phosphate in the cytosol. Mannose-6-Phosphate Isomerase (EC 5.3.1.8), encoded by Lelliottia_amnigena_S4_bc4__testmultiplegenomes.RAST.CDS.4285.
- GDP + H+ + D-Mannose 1-phosphate → GDP-alpha-D-mannose(2-) + phosphate in the cytosol. Mannose-1-Phosphate Guanylyltransferase (GDP) (EC 2.7.7.22), encoded by Lelliottia_amnigena_S4_bc4__testmultiplegenomes.RAST.CDS.742.
- GDP-alpha-D-mannose(2-) → GDP-4-dehydro-6-deoxy-alpha-D-mannose(2-) + H2O in the cytosol. GDP-D-Mannose Dehydratase (EC 4.2.1.47), encoded by Lelliottia_amnigena_S4_bc4__testmultiplegenomes.RAST.CDS.746.
- GDP-4-dehydro-6-deoxy-alpha-D-mannose(2-) + H+ + NADPH → GDP-L-fucose(2-) + NADP+ in the cytosol. GDP-L-Fucose Synthase (EC 1.1.1.271), encoded by Lelliottia_amnigena_S4_bc4__testmultiplegenomes.RAST.CDS.745.
- H2O + mannotriose (beta-1,4) ⇌ D-Galactose + Melibiose in the cytosol. Alpha-galactosidase (EC 3.2.1.22), encoded by Lelliottia_amnigena_S4_bc4__testmultiplegenomes.RAST.CDS.2302.
- D-Mannose 1-phosphate ⇌ D-Mannose 6-phosphate in the cytosol. Phosphomannomutase (EC 5.4.2.8), encoded by Lelliottia_amnigena_S4_bc4__testmultiplegenomes.RAST.CDS.741.
- L-Rhamnose ⇌ L-Rhamnulose in the cytosol. L-rhamnose isomerase (EC 5.3.1.14), encoded by Lelliottia_amnigena_S4_bc4__testmultiplegenomes.RAST.CDS.2292.
- ATP + L-Rhamnulose → ADP + H+ + L-Rhamnulose 1-phosphate in the cytosol. rhamnulokinase (EC 2.7.1.5), encoded by Lelliottia_amnigena_S4_bc4__testmultiplegenomes.RAST.CDS.2291.
- D-glucose ⇌ D-Fructose in the cytosol. xylose isomerase (EC 5.3.1.5), encoded by Lelliottia_amnigena_S4_bc4__testmultiplegenomes.RAST.CDS.2566.
- ATP + D-Fructose → ADP + D-Fructose 6-phosphate + H+ in the cytosol. Hexokinase (D-Fructose:ATP) (EC 2.7.1.1, 2.7.1.4), encoded by Lelliottia_amnigena_S4_bc4__testmultiplegenomes.RAST.CDS.19 or Lelliottia_amnigena_S4_bc4__testmultiplegenomes.RAST.CDS.4586 or Lelliottia_amnigena_S4_bc4__testmultiplegenomes.RAST.CDS.20.